Organism: Arcobacter acticola. Proteins placed by automatic annotation (unreviewed entries).

Sub-pathway: (S)-dihydroorotate from bicarbonate
Step 1 of 3: carbamoyl-phosphate synthase (glutamine-hydrolyzing) (EC 6.3.5.5); glutaminase (EC 3.5.1.2). Genes: carA (AACT_0177, A0A6M8EHR5)
  hydrogencarbonate + L-glutamine + 2 ATP + H2O = carbamoyl phosphate + L-glutamate + 2 ADP + phosphate + 2 H(+) [RHEA:18633]
  L-glutamine + H2O = L-glutamate + NH4(+) [RHEA:15889]
Step 1 of 3: carbamoyl-phosphate synthase (glutamine-hydrolyzing) (EC 6.3.5.5); carbamoyl-phosphate synthase (ammonia) (EC 6.3.4.16). Genes: carB (AACT_1375, A0A6M8EGI4)
  hydrogencarbonate + L-glutamine + 2 ATP + H2O = carbamoyl phosphate + L-glutamate + 2 ADP + phosphate + 2 H(+) [RHEA:18633]
  hydrogencarbonate + NH4(+) + 2 ATP = carbamoyl phosphate + 2 ADP + phosphate + 2 H(+) [RHEA:18029]
Step 2 of 3: aspartate carbamoyltransferase (EC 2.1.3.2). Genes: pyrB (AACT_0446, A0A6M8EEC3)
  carbamoyl phosphate + L-aspartate = N-carbamoyl-L-aspartate + phosphate + H(+) [RHEA:20013]
Step 3 of 3: dihydroorotase (EC 3.5.2.3). Genes: pyrC (AACT_0379, A0A6M8EL19)
  (S)-dihydroorotate + H2O = N-carbamoyl-L-aspartate + H(+) [RHEA:24296]

Sub-pathway: orotate from (S)-dihydroorotate (quinone route)
Step 1 of 1: dihydroorotate dehydrogenase (quinone) (EC 1.3.5.2). Genes: pyrD (AACT_1132, A0A6M8EUW0)
  (S)-dihydroorotate + a quinone = orotate + a quinol [RHEA:30187]

Sub-pathway: UMP from orotate
Step 1 of 2: orotate phosphoribosyltransferase (EC 2.4.2.10). Genes: pyrE (AACT_2937, A0A6M8EPF0)
  orotidine 5'-phosphate + diphosphate = orotate + 5-phospho-alpha-D-ribose 1-diphosphate [RHEA:10380]
Step 2 of 2: orotidine-5'-phosphate decarboxylase (EC 4.1.1.23). Genes: pyrF (AACT_2403, A0A6M8EDA8)
  orotidine 5'-phosphate + H(+) = UMP + CO2 [RHEA:11596]

Pathway: UMP biosynthesis via de novo pathway (pyrimidine metabolism) in Arcobacter acticola.
